Dimethylallyl diphosphate biosynthesis in Cellulosilyticum lentocellum DSM 5427

Class: Isoprenoid biosynthesis. Proteins placed by automatic annotation (unreviewed entries).

Sub-pathway: dimethylallyl diphosphate from (2E)-4-hydroxy-3-methylbutenyl diphosphate
Step 1 of 1: 4-hydroxy-3-methylbut-2-enyl diphosphate reductase (EC 1.17.7.4). Genes: ispH (Clole_2262, F2JS34)
  isopentenyl diphosphate + 2 oxidized [2Fe-2S]-[ferredoxin] + H2O = (2E)-4-hydroxy-3-methylbut-2-enyl diphosphate + 2 reduced [2Fe-2S]-[ferredoxin] + 2 H(+) [RHEA:24488]
  dimethylallyl diphosphate + 2 oxidized [2Fe-2S]-[ferredoxin] + H2O = (2E)-4-hydroxy-3-methylbut-2-enyl diphosphate + 2 reduced [2Fe-2S]-[ferredoxin] + 2 H(+) [RHEA:24825]
